Organism: Spirodela polyrhiza
Source: MapMan bin assignment (MapMan store resource 545)

Genes assigned to this bin (1):
- spipo8g0053200

MapMan bin: Protein modification > lipidation > glycophosphatidylinositol (GPI) anchor addition > GPI pre-assembly > N-acetylglucosaminyl-phosphatidylinositol de-N-acetylase (PIG-L)
Identifier: 18.3.4.1.2
Parent bin: Protein modification > lipidation > glycophosphatidylinositol (GPI) anchor addition > GPI pre-assembly
